Vitamin B6 activation to pyridoxal phosphate

Organism: Gallus gallus
Source: Reactome R-GGA-964975; GO: vitamin B6 metabolic process (GO:0042816)

Inferred computationally, by protein orthology, from the curated human pathway; names of forms and residue numbers follow that pathway's proteins.

Evidence (PubMed): 10024608

Parent pathway: Metabolism of water-soluble vitamins and cofactors

Steps, following the curated links (steps without a link are placed after those that make their inputs):

Reaction 1: Pyridoxamine is phosphorylated
Reaction: PXA + ATP -> ADP + PXAP
Compartment: cytosol
Enzyme or catalyst: 2xPDXK:2xZn2+, pyridoxal kinase activity (EC 2.7.1.35)
Where:
  PXA = pyridoxamine
  PXAP = pyridoxamine 5'-phosphate
  2xPDXK:2xZn2+ = complex of 2 PDXK, 2 Zn2+
Evidence (PubMed): 15249053, 10987144
Followed by: step 2

Reaction 2: 2xPNPO:2xFMN oxidizes PXAP to PXLP
Reaction: O2 + H2O + PXAP -> NH4+ + H2O2 + PXLP
Compartment: cytosol
Enzyme or catalyst: 2xPNPO:2xFMN, pyridoxamine phosphate oxidase activity (EC 1.4.3.5)
Where:
  PXLP = pyridoxal 5'-phosphate(2-)
  2xPNPO:2xFMN = complex of 2 PNPO, 2 FMN
Evidence (PubMed): 15182361

Reaction 3: Pyridoxine is phosphorylated
Reaction: PDX + ATP -> ADP + PDXP
Compartment: cytosol
Enzyme or catalyst: 2xPDXK:2xZn2+, pyridoxal kinase activity (EC 2.7.1.35)
Where:
  PDX = pyridoxine
  PDXP = pyridoxine 5'-phosphate
Evidence (PubMed): 15249053, 10987144
Followed by: step 4

Reaction 4: 2xPNPO:2xFMN oxidizes PDXP to PXLP
Reaction: O2 + PDXP -> H2O2 + PXLP
Compartment: cytosol
Enzyme or catalyst: 2xPNPO:2xFMN, pyridoxamine phosphate oxidase activity (EC 1.4.3.5)
Evidence (PubMed): 15182361

Reaction 5: 2xPDXK:2xZn2+ phosphorylates PXL
Reaction: ATP + PXL -> ADP + PXLP
Compartment: cytosol
Enzyme or catalyst: 2xPDXK:2xZn2+, pyridoxal kinase activity (EC 2.7.1.35)
Where:
  PXL = pyridoxal
Evidence (PubMed): 15249053, 10987144

Reaction 6: AOX1 oxidises PXL to PDXate
Reaction: O2 + H2O + PXL -> PDXate + H2O2
Compartment: cytosol
Enzyme or catalyst: 2xAOX1:cofactors, aldehyde oxidase activity (EC 1.2.3.1)
Where:
  PDXate = 4-pyridoxate
  2xAOX1:cofactors = complex of 2 AOX1:cofactors
  AOX1:cofactors = complex of AOX1, 2 (4Fe-4S)(2+), MPT, FAD(3-)
  (4Fe-4S)(2+) = tetra-mu3-sulfido-tetrairon(2+)
  MPT = molybdopterin
Evidence (PubMed): 22279051

Genes (3): AOX1, PDXK, PNPO